MapMan bin: Protein modification > glycosylation > N-linked glycosylation > oligosaccharyl transferase (OST) complex > component HAP6
Species: Acer truncatum
Database: MapMan bin assignment (PLAZA 5.0)
Identifier: 18.1.1.5.6
Parent bin: Protein modification > glycosylation > N-linked glycosylation > oligosaccharyl transferase (OST) complex

Genes assigned to this bin (1):
- Atru.chr5.1725
